MapMan bin: Protein biosynthesis > mRNA quality control > NMD Nonsense-Mediated Decay > eRF1-eRF3 aberrant mRNA detection complex > GTPase component eRF3
Species: Zostera marina
Database: MapMan bin assignment (PLAZA 5.0)
Identifier: 17.3.2.1.2
Parent bin: Protein biosynthesis > mRNA quality control > NMD Nonsense-Mediated Decay > eRF1-eRF3 aberrant mRNA detection complex

Genes assigned to this bin (1):
- Zosma03g26740
